DNA replication in Nesterenkonia sphaerica

Class: Genetic information processing. Proteins placed by automatic annotation (unreviewed entries).

Member: ribonucleoside-diphosphate reductase (EC 1.17.4.1). Genes: nrdE (FEF27_02235, A0A5R9AL90), nrdF (FEF27_02240, A0A5R9AN42)
  a 2'-deoxyribonucleoside 5'-diphosphate + [thioredoxin]-disulfide + H2O = a ribonucleoside 5'-diphosphate + [thioredoxin]-dithiol [RHEA:23252]
